A KEGG organism pathway
Organism: Candidatus Liberibacter asiaticus psy62 (Prokaryotes > Bacteria > Alphaproteobacteria > Liberibacter)
Projected from a reference pathway through KEGG orthologs, so not all of it need apply to this organism.

## Reaction sequence 1
Step 1: GTP => Formamidopyrimidine nucleoside triphosphate. GTP + H2O <=> Formamidopyrimidine nucleoside triphosphate (R00428, EC 3.5.4.16). Catalysed by GTP cyclohydrolase IA: folE (CLIBASIA_03905).
Step 2: Formamidopyrimidine nucleoside triphosphate => 2,5-Diaminopyrimidine nucleoside triphosphate. Formamidopyrimidine nucleoside triphosphate + H2O <=> 2,5-Diaminopyrimidine nucleoside triphosphate + Formate (R05046, EC 3.5.4.16). Catalysed by GTP cyclohydrolase IA: folE.
Step 3: 2,5-Diaminopyrimidine nucleoside triphosphate <=> 2,5-Diamino-6-(5'-triphosphoryl-3',4'-trihydroxy-2'-oxopentyl)-amino-4-oxopyrimidine (R05048, EC 3.5.4.16). Catalysed by GTP cyclohydrolase IA: folE.
Step 4: 2,5-Diamino-6-(5'-triphosphoryl-3',4'-trihydroxy-2'-oxopentyl)-amino-4-oxopyrimidine => 7,8-Dihydroneopterin 3'-triphosphate. 7,8-Dihydroneopterin 3'-triphosphate + H2O <=> 2,5-Diamino-6-(5'-triphosphoryl-3',4'-trihydroxy-2'-oxopentyl)-amino-4-oxopyrimidine (R04639, EC 3.5.4.16). Catalysed by GTP cyclohydrolase IA: folE.
Step 5: 7,8-Dihydroneopterin 3'-triphosphate => 6-Carboxy-5,6,7,8-tetrahydropterin. 7,8-Dihydroneopterin 3'-triphosphate + H2O <=> 6-Carboxy-5,6,7,8-tetrahydropterin + Acetaldehyde + Triphosphate (R09959, EC 4.1.2.50). Catalysed by 6-pyruvoyltetrahydropterin/6-carboxytetrahydropterin synthase: CLIBASIA_04670.
Step 6: 6-Carboxy-5,6,7,8-tetrahydropterin => 7-Carboxy-7-carbaguanine. 6-Carboxy-5,6,7,8-tetrahydropterin <=> 7-Carboxy-7-carbaguanine + Ammonia (R10002, EC 4.3.99.3). Catalysed by 7-carboxy-7-deazaguanine synthase: CLIBASIA_00435.
Step 7: 7-Carboxy-7-carbaguanine => 7-Cyano-7-carbaguanine. 2 ATP + Ammonia + 7-Carboxy-7-carbaguanine <=> 2 AMP + 2 Diphosphate + 7-Cyano-7-carbaguanine (R09978, EC 6.3.4.20). Catalysed by 7-cyano-7-deazaguanine synthase: CLIBASIA_04665.
Step 8: 7-Cyano-7-carbaguanine => 7-Aminomethyl-7-carbaguanine. 7-Aminomethyl-7-carbaguanine + 2 NADP+ <=> 7-Cyano-7-carbaguanine + 2 NADPH + 2 H+ (R07605, EC 1.7.1.13). Catalysed by 7-cyano-7-deazaguanine reductase: CLIBASIA_01145.

## Reaction sequence 2 (genes listed for only part of it)
Step 1: GTP => Formamidopyrimidine nucleoside triphosphate. Reaction R00428 (folE), as in step 1 of reaction sequence 1.
Step 2: Formamidopyrimidine nucleoside triphosphate => 2,5-Diaminopyrimidine nucleoside triphosphate. Reaction R05046 (folE), as in step 2 of reaction sequence 1.
Step 3: 2,5-Diaminopyrimidine nucleoside triphosphate => 2,5-Diamino-6-(5'-triphosphoryl-3',4'-trihydroxy-2'-oxopentyl)-amino-4-oxopyrimidine. Reaction R05048 (folE), as in step 3 of reaction sequence 1.
Step 4: 2,5-Diamino-6-(5'-triphosphoryl-3',4'-trihydroxy-2'-oxopentyl)-amino-4-oxopyrimidine => 7,8-Dihydroneopterin 3'-triphosphate. Reaction R04639 (folE), as in step 4 of reaction sequence 1.
Step 5: 7,8-Dihydroneopterin 3'-triphosphate => Dihydroneopterin phosphate. Reaction R04638. No gene is listed for this step.
Step 6: Dihydroneopterin phosphate => 7,8-Dihydroneopterin. Reaction R04621. No gene is listed for this step.
Step 7: 7,8-Dihydroneopterin => 6-(Hydroxymethyl)-7,8-dihydropterin. Reaction R03504. No gene is listed for this step.
Step 8: 6-(Hydroxymethyl)-7,8-dihydropterin => 6-Hydroxymethyl-7,8-dihydropterin diphosphate. Reaction R03503. No gene is listed for this step.
Step 9: From the product of step 7: 6-(Hydroxymethyl)-7,8-dihydropterin => Dihydropteroate. Reaction R03066. No gene is listed for this step.
Step 10: From the product of step 8: 6-Hydroxymethyl-7,8-dihydropterin diphosphate => Dihydropteroate. Reaction R03067. No gene is listed for this step.
Step 11: Dihydropteroate => Dihydrofolate. ATP + Dihydropteroate + L-Glutamate <=> ADP + Orthophosphate + Dihydrofolate (R02237, EC 6.3.2.12, 6.3.2.17). Catalysed by dihydrofolate synthase / folylpolyglutamate synthase: folC (CLIBASIA_03560).
Step 12: Dihydrofolate <=> Tetrahydrofolate. Tetrahydrofolate + NAD+ <=> Dihydrofolate + NADH + H+ (R00936, EC 1.5.1.3). Catalysed by dihydrofolate reductase: CLIBASIA_04280. Alternatively: Tetrahydrofolate + NADP+ <=> Dihydrofolate + NADPH + H+ (R00939, EC 1.5.1.3). Catalysed by dihydrofolate reductase: CLIBASIA_04280.

## Further reactions
7,8-Dihydroneopterin 3'-triphosphate => 6-Pyruvoyltetrahydropterin. 7,8-Dihydroneopterin 3'-triphosphate <=> 6-Pyruvoyltetrahydropterin + Triphosphate (R04286, EC 4.2.3.12). Catalysed by 6-pyruvoyltetrahydropterin/6-carboxytetrahydropterin synthase: CLIBASIA_04670.
Dihydrofolate <=> Folate. Dihydrofolate + NAD+ <=> Folate + NADH + H+ (R02235, EC 1.5.1.3). Catalysed by dihydrofolate reductase: CLIBASIA_04280.
Folate => Tetrahydrofolate. Tetrahydrofolate + 2 NAD+ <=> Folate + 2 NADH + 2 H+ (R00937, EC 1.5.1.3). Catalysed by dihydrofolate reductase: CLIBASIA_04280.
Tetrahydrofolate <=> THF-L-glutamate. ATP + Tetrahydrofolate + L-Glutamate <=> ADP + Orthophosphate + THF-L-glutamate (R00942, EC 6.3.2.17). Catalysed by dihydrofolate synthase / folylpolyglutamate synthase: folC.
Folate => Tetrahydrofolate. Tetrahydrofolate + 2 NADP+ <=> Folate + 2 NADPH + 2 H+ (R00940, EC 1.5.1.3). Catalysed by dihydrofolate reductase: CLIBASIA_04280.
Dihydrofolate <=> Folate. Dihydrofolate + NADP+ <=> Folate + NADPH + H+ (R02236, EC 1.5.1.3). Catalysed by dihydrofolate reductase: CLIBASIA_04280.
7,8-Dihydrobiopterin => Tetrahydrobiopterin. Tetrahydrobiopterin + NADP+ <=> 7,8-Dihydrobiopterin + NADPH + H+ (R11765, EC 1.5.1.3). Catalysed by dihydrofolate reductase: CLIBASIA_04280.
THF-polyglutamate <=> THF-polyglutamate. ATP + THF-polyglutamate(n) + L-Glutamate <=> ADP + Orthophosphate + THF-polyglutamate(n+1) (R04241, EC 6.3.2.17). Catalysed by dihydrofolate synthase / folylpolyglutamate synthase: folC.

This pathway is Folate biosynthesis - Candidatus Liberibacter asiaticus psy62.
KEGG pathway las00790
Class: Metabolism > Metabolism of cofactors and vitamins

## Modules complete in this genome
PreQ1 biosynthesis, GTP => 7-Aminomethyl-7-deazaguanine (M00988)
